Organism: Sesamum indicum
Source: PlantRegMap
Method: promoter motif matches that lie in conserved elements or pass the FunTFBS conservation filter

Targets with a functional binding site (FunTFBS) (83):
LOC105166847, LOC105168521, LOC105162571, LOC105178749, LOC105163445, LOC105162440, LOC105163687, LOC105171055, LOC105177653, LOC105157208, LOC105161838, LOC105164236, LOC105155905, LOC105170306, LOC105176723, LOC105176150, LOC105168196, LOC105161359, LOC105157837, LOC105157183, LOC105159315, LOC105175800, LOC105172746, LOC105176103, LOC105163278,
LOC105178398, LOC105165888, LOC105173316, LOC105167198, LOC105157622, LOC105167222, LOC105170251, LOC105171125, LOC105162551, LOC105169898, LOC105163363, LOC105171063, LOC105172108, LOC105166783, LOC105166937, LOC105167446, LOC105176474, LOC105157922, LOC105173282, LOC105157605, LOC105162306, LOC105174247, LOC105174960, LOC105159481, LOC105179920,
LOC105158314, LOC105166159, LOC105179032, LOC105178395, LOC105179952, rps4, LOC105159949, LOC105158643, LOC105170315, LOC105160499, LOC105179248, LOC105170274, LOC105157858, LOC105171188, LOC105173829, LOC105162562, LOC105164813, LOC105167389, LOC105158926, LOC105176000, LOC105175353, LOC105165812, LOC105160907, LOC105172590, LOC105158775,
LOC105178382, LOC105171089, LOC105166828, LOC105172866, LOC105155242, TRNAN-GUU, LOC105169244, LOC105175178

Targets with a motif in a conserved element (351):
LOC105155372, LOC105155386, LOC105155429, LOC105155456, LOC105155904, LOC105155936, LOC105155989, LOC105155995, LOC105156100, LOC105156111, LOC105156133, LOC105156186, LOC105156285, LOC105156319, LOC105156330, LOC105156376, LOC105156418, LOC105156565, LOC105156642, LOC105156658, LOC105156773, LOC105156777, LOC105156863, LOC105156880, LOC105156961,
LOC105157086, LOC105157108, LOC105157149, LOC105157250, LOC105157395, LOC105157459, LOC105157621, LOC105157625, LOC105157660, LOC105157731, LOC105157732, LOC105157749, LOC105157777, LOC105157861, LOC105157887, LOC105157926, LOC105157941, LOC105158030, LOC105158187, LOC105158260, LOC105158307, LOC105158316, LOC105158345, LOC105158384, LOC105158457,
LOC105158477, LOC105158491, LOC105158531, LOC105159027, LOC105159030, LOC105159086, LOC105159151, LOC105159230, LOC105159246, LOC105159259, LOC105159491, LOC105159606, LOC105159656, LOC105159762, LOC105159764, LOC105159777, LOC105159936, LOC105159952, LOC105160025, LOC105160043, LOC105160088, LOC105160140, LOC105160145, LOC105160184, LOC105160202,
LOC105160328, LOC105160371, LOC105160400, LOC105160424, LOC105160427, LOC105160490, LOC105160572, LOC105160683, LOC105160687, LOC105160688, LOC105160690, LOC105160706, LOC105160744, LOC105160769, LOC105160770, LOC105160788, LOC105160809, LOC105160812, LOC105160836, LOC105160899, LOC105160906, LOC105160964, LOC105160973, LOC105161062, LOC105161204,
LOC105161291, LOC105161312, LOC105161319, LOC105161321, LOC105161410, LOC105161493, LOC105161711, LOC105161718, LOC105161797, LOC105161847, LOC105161869, LOC105161871, LOC105161888, LOC105161917, LOC105161997, LOC105162008, LOC105162010, LOC105162018, LOC105162335, LOC105162460, LOC105162461, LOC105162482, LOC105162575, LOC105162599, LOC105162636,
LOC105162713, LOC105162763, LOC105162833, LOC105163053, LOC105163092, LOC105163096, LOC105163271, LOC105163353, LOC105163360, LOC105163362, LOC105163384, LOC105163408, LOC105163478, LOC105163586, LOC105163589, LOC105163626, LOC105163686, LOC105163712, LOC105163751, LOC105163789, LOC105163808, LOC105163854, LOC105163855, LOC105164134, LOC105164249,
LOC105164290, LOC105164643, LOC105164688, LOC105164759, LOC105164825, LOC105164868, LOC105164947, LOC105165085, LOC105165134, LOC105165135, LOC105165139, LOC105165267, LOC105165301, LOC105165310, LOC105165452, LOC105165783, LOC105165843, LOC105165853, LOC105165863, LOC105165987, LOC105166001, LOC105166148, LOC105166235, LOC105166278, LOC105166602,
LOC105166640, LOC105166645, LOC105166648, LOC105166697, LOC105166722, LOC105166822, LOC105166835, LOC105166907, LOC105166924, LOC105166936, LOC105166997, LOC105167038, LOC105167217, LOC105167266, LOC105167450, LOC105167526, LOC105167578, LOC105167593, LOC105167603, LOC105167626, LOC105167640, LOC105167751, LOC105167854, LOC105167891, LOC105168197,
LOC105168215, LOC105168327, LOC105168331, LOC105168360, LOC105168378, LOC105168433, LOC105168573, LOC105168604, LOC105168717, LOC105168812, LOC105169053, LOC105169137, LOC105169341, LOC105169397, LOC105169424, LOC105169425, LOC105169540, LOC105169713, LOC105169741, LOC105169815, LOC105169973, LOC105169981, LOC105170063, LOC105170064, LOC105170258,
LOC105170299, LOC105170477, LOC105170517, LOC105170615, LOC105170618, LOC105170715, LOC105170804, LOC105170805, LOC105170839, LOC105171017, LOC105171149, LOC105171161, LOC105171314, LOC105171565, LOC105171616, LOC105171669, LOC105171715, LOC105171721, LOC105172053, LOC105172105, LOC105172392, LOC105172444, LOC105172550, LOC105172706, LOC105172954,
LOC105173024, LOC105173049, LOC105173128, LOC105173280, LOC105173298, LOC105173375, LOC105173411, LOC105173422, LOC105173449, LOC105173461, LOC105173463, LOC105173675, LOC105173680, LOC105173685, LOC105173709, LOC105173848, LOC105173978, LOC105174159, LOC105174164, LOC105174245, LOC105174409, LOC105174442, LOC105174572, LOC105174645, LOC105174646,
LOC105174665, LOC105174724, LOC105174816, LOC105174817, LOC105175001, LOC105175098, LOC105175147, LOC105175170, LOC105175343, LOC105175344, LOC105175447, LOC105175705, LOC105175818, LOC105175902, LOC105175948, LOC105176163, LOC105176225, LOC105176269, LOC105176271, LOC105176275, LOC105176295, LOC105176322, LOC105176328, LOC105176398, LOC105176456,
LOC105176458, LOC105176743, LOC105176792, LOC105176933, LOC105177079, LOC105177366, LOC105177391, LOC105177504, LOC105177522, LOC105177601, LOC105177622, LOC105177674, LOC105177757, LOC105177758, LOC105177817, LOC105177947, LOC105178056, LOC105178081, LOC105178085, LOC105178559, LOC105178627, LOC105178654, LOC105178725, LOC105178835, LOC105178901,
LOC105178926, LOC105179042, LOC105179057, LOC105179084, LOC105179188, LOC105179272, LOC105179313, LOC105179555, LOC105179701, LOC105179774, LOC105179903, LOC105180005, LOC105180251, TRNAC-GCA, TRNAD-GUC, TRNAI-AAU, TRNAL-CAA, TRNAL-UAG, TRNAQ-UUG, TRNAR-ACG, TRNAS-AGA, TRNAS-CGA, TRNAT-UGU, TRNAV-AAC, TRNAV-CAC,
TRNAV-UAC

Regulon: LOC105178559 targets
Product: ethylene-responsive transcription factor 4
